2763661.3 (emmamglass/ProbioticsAndWomensHealth): genome-scale metabolic model of Bianquea renquensis
File 2763661.3.sbml in the GitHub repository emmamglass/ProbioticsAndWomensHealth.

The model has 1128 reactions, 1215 metabolites and 1081 genes. Metabolites by compartment: cytosol 1167, extracellular 48.
The model file names no subsystems; reactions are grouped by the subsystem or pathway that their identifiers have in BiGG, VMH, KEGG or MetaCyc, so a group may be only a fragment of its pathway.

Subsystems (reactions, genes):
- Reactions with no subsystem: 96, 175
- Purine metabolism: 68, 98
- Pyrimidine metabolism: 53, 44
- Exchange and demand reactions: 49, 0
- Porphyrin and chlorophyll metabolism: 43, 63
- Transport: 41, 0
- Fatty acid biosynthesis: 36, 31
- Arginine and proline metabolism: 30, 29
- Cysteine and methionine metabolism: 25, 40
- Glycolysis / Gluconeogenesis: 24, 56
- Galactose metabolism: 21, 38
- Glycine, serine and threonine metabolism: 20, 27
- Amino sugar and nucleotide sugar metabolism: 20, 29
- Phenylalanine, tyrosine and tryptophan biosynthesis: 20, 32
- Pentose and glucuronate interconversions: 20, 34
- Pentose phosphate pathway: 19, 27
- Glycerophospholipid metabolism: 19, 25
- Fructose and mannose metabolism: 19, 31
- Tryptophan metabolism: 18, 8
- Alanine, aspartate and glutamate metabolism: 16, 21
- Valine, leucine and isoleucine biosynthesis: 16, 18
- Lysine biosynthesis: 14, 26
- Phenylalanine metabolism: 14, 20
- Nicotinate and nicotinamide metabolism: 14, 15
- Valine, leucine and isoleucine degradation: 14, 5
- Terpenoid backbone biosynthesis: 14, 11
- Starch and sucrose metabolism: 13, 33
- Ubiquinone and other terpenoid-quinone biosynthesis: 13, 9
- Histidine metabolism: 13, 15
- Pantothenate and CoA biosynthesis: 12, 13
- Propanoate metabolism: 12, 23
- Methane metabolism: 12, 14
- Vitamin B6 metabolism: 12, 9
- Folate biosynthesis: 11, 13
- One carbon pool by folate: 11, 6
- Glycerolipid metabolism: 10, 21
- Pyruvate metabolism: 10, 15
- Lipopolysaccharide biosynthesis: 10, 8
- Tyrosine metabolism: 10, 9
- Glyoxylate and dicarboxylate metabolism: 9, 15
- Fatty acid elongation: 9, 3
- Drug metabolism - other enzymes: 8, 11
- Thiamine metabolism: 8, 10
- Peptidoglycan biosynthesis: 7, 14
- Biotin metabolism: 7, 9
- Sphingolipid metabolism: 6, 35
- Inositol phosphate metabolism: 6, 31
- Selenocompound metabolism: 6, 21
- Chlorocyclohexane and chlorobenzene degradation: 6, 6
- Citrate cycle (TCA cycle): 6, 12
- Drug metabolism - cytochrome P450: 6, 6
- Riboflavin metabolism: 6, 7
- Glucosinolate biosynthesis: 6, 1
- Benzoate degradation: 5, 9
- Nitrogen metabolism: 5, 17
- Fatty Acid Degradation: 5, 11
- Penicillin and cephalosporin biosynthesis: 4, 5
- Streptomycin biosynthesis: 4, 25
- Butanoate metabolism: 4, 5
- Phosphonate and phosphinate metabolism: 4, 4
- Chloroalkane and chloroalkene degradation: 4, 15
- Lysine degradation: 4, 2
- Primary bile acid biosynthesis: 4, 1
- Carbon fixation pathways in prokaryotes: 3, 2
- D-Glutamine and D-glutamate metabolism: 3, 3
- D-Alanine metabolism: 3, 11
- Cyanoamino acid metabolism: 3, 7
- Sulfur metabolism: 3, 4
- Biosynthesis of ansamycins: 3, 3
- Ascorbate and aldarate metabolism: 3, 6
- phytyl diphosphate biosynthesis: 3, 1
- Glutathione metabolism: 3, 3
- Aminobenzoate degradation: 3, 3
- Limonene and pinene degradation: 2, 4
- Phenylpropanoid biosynthesis: 2, 8
- Aminoacyl-tRNA biosynthesis: 2, 2
- Carbon fixation in photosynthetic organisms: 2, 4
- Butirosin and neomycin biosynthesis: 2, 3
- molybdenum cofactor biosynthesis: 2, 4
- Metabolism of xenobiotics by cytochrome P450: 2, 6
- Naphthalene degradation: 2, 7
- dTDP-3-acetamido-alpha-D-fucose biosynthesis: 2, 2
- Fluorobenzoate degradation: 2, 3
- Toluene degradation: 2, 3
- Taurine and hypotaurine metabolism: 2, 4
- D-Arginine and D-ornithine metabolism: 2, 1
- Caprolactam degradation: 1, 3
- lactose degradation II: 1, 11
- superpathway of seleno-compound metabolism: 1, 4
- Ether lipid metabolism: 1, 2
- Steroid hormone biosynthesis: 1, 3
- beta-Alanine metabolism: 1, 1
- Glycosphingolipid biosynthesis - ganglio series: 1, 1
- Biosynthesis of unsaturated fatty acids: 1, 6
- Retinol metabolism: 1, 5
- S-methyl-5'-thioadenosine degradation III: 1, 1
- Novobiocin biosynthesis: 1, 1
- Flavone and flavonol biosynthesis: 1, 1
- beta-alanine biosynthesis II: 1, 2
- Steroid degradation: 1, 1
- Geraniol degradation: 1, 1
- N-Glycan biosynthesis: 1, 2
- Isoflavonoid biosynthesis: 1, 1
- 4-hydroxyphenylacetate degradation: 1, 1
- Biosynthesis of type II polyketide products: 1, 1
- Xylene degradation: 1, 1
- Polyketide sugar unit biosynthesis: 1, 1
- citrate lyase activation: 1, 1
- Styrene degradation: 1, 1
- Carotenoid biosynthesis: 1, 1
- nylon-6 oligomer degradation: 1, 1
- enterobacterial common antigen biosynthesis: 1, 1
- L-lysine degradation XI (mammalian): 1, 0
- Bisphenol degradation: 1, 0
- L-lysine biosynthesis I: 1, 0
- L-methionine biosynthesis IV (archaea): 1, 0
- iron reduction and absorption: 1, 0
- 4-aminophenol degradation: 1, 0
- nitrate reduction V (assimilatory): 1, 0
- Monoterpenoid biosynthesis: 1, 0
- mevalonate pathway II (archaea): 1, 0
- nitrate reduction I (denitrification): 1, 0
- rubber biosynthesis: 1, 0
- Tropane, piperidine and pyridine alkaloid biosynthesis: 1, 0
- nitrite-dependent anaerobic methane oxidation: 1, 0
- poly(ribitol phosphate) wall teichoic acid biosynthesis I (B. subtilis): 1, 0
- 1,3-propanediol biosynthesis (engineered): 1, 0

Biomass reaction Biomass Reaction: 0.4 Protein biosynthesis + 0.15 RNA transcription + 0.05 DNA replication + 0.05 Lipid + 0.2 Cell Wall polymer + 0.2 Cofactor Pool + 20 H2O + 20 ATP => Biomass + 20 ADP + 20 Phosphate